Organism: Selaginella moellendorffii
Source: MapMan bin assignment (PLAZA 5.0)

Genes assigned to this bin (1):
- SMO367G1082

MapMan bin: Nucleotide metabolism > pyrimidines > catabolism > 5'-nucleotidase
Identifier: 6.2.4.1
Parent bin: Nucleotide metabolism > pyrimidines > catabolism
